A KEGG organism pathway
Organism: Streptomyces okerensis (Prokaryotes > Bacteria > Actinomycetota > Streptomyces)
The steps and any description are KEGG's general ones. This genome's genes are matched to them by orthology.
Only part of this genome's gene assignments is listed here.

[Reaction sequence 1 (genes listed for only part of it)]
Step 1: L-Aspartate => 4-Phospho-L-aspartate. ATP + L-Aspartate <=> ADP + 4-Phospho-L-aspartate (R00480, EC 2.7.2.4). Catalysed by aspartate kinase: ACE1N8_18700.
Step 2: 4-Phospho-L-aspartate => L-Aspartate 4-semialdehyde. L-Aspartate 4-semialdehyde + Orthophosphate + NADP+ <=> 4-Phospho-L-aspartate + NADPH + H+ (R02291, EC 1.2.1.11). Catalysed by aspartate-semialdehyde dehydrogenase: ACE1N8_18705.
Step 3: L-Aspartate 4-semialdehyde => L-2,4-Diaminobutanoate. L-Glutamate + L-Aspartate 4-semialdehyde <=> 2-Oxoglutarate + L-2,4-Diaminobutanoate (R06977, EC 2.6.1.76). Catalysed by diaminobutyrate-2-oxoglutarate transaminase: ectB (ACE1N8_07860).
Step 4: L-2,4-Diaminobutanoate => N(gamma)-Acetyldiaminobutyrate. L-2,4-Diaminobutanoate + Acetyl-CoA <=> N(gamma)-Acetyldiaminobutyrate + CoA (R06978, EC 2.3.1.178). Catalysed by L-2,4-diaminobutyric acid acetyltransferase: ectA (ACE1N8_07855).
Step 5: N(gamma)-Acetyldiaminobutyrate => Ectoine. Reaction R06979.

[Reaction sequence 2]
Step 1: 3-Phospho-D-glycerate <=> 3-Phosphonooxypyruvate. 3-Phospho-D-glycerate + NAD+ <=> 3-Phosphonooxypyruvate + NADH + H+ (R01513, EC 1.1.1.95). Catalysed by D-3-phosphoglycerate dehydrogenase / 2-oxoglutarate reductase: serA (ACE1N8_25350).
Step 2: 3-Phosphonooxypyruvate <=> O-Phospho-L-serine. O-Phospho-L-serine + 2-Oxoglutarate <=> 3-Phosphonooxypyruvate + L-Glutamate (R04173, EC 2.6.1.52). Catalysed by phosphoserine aminotransferase: serC (ACE1N8_15515).
Step 3: O-Phospho-L-serine => L-Serine. O-Phospho-L-serine + H2O <=> L-Serine + Orthophosphate (R00582, EC 3.1.3.3). Catalysed by phosphoserine phosphatase: serB (ACE1N8_07535).

[Reaction sequence 3]
Step 1: Glycine + Lipoylprotein <=> [Protein]-S8-aminomethyldihydrolipoyllysine + CO2 (R03425, EC 1.4.4.2). Catalysed by glycine cleavage system P protein (glycine dehydrogenase): gcvP (ACE1N8_05370).
Step 2: [Protein]-S8-aminomethyldihydrolipoyllysine + Tetrahydrofolate <=> Dihydrolipoylprotein + 5,10-Methylenetetrahydrofolate + Ammonia (R04125, EC 2.1.2.10). Catalysed by glycine cleavage system T protein (aminomethyltransferase): gcvT (ACE1N8_25140).
Step 3: Dihydrolipoylprotein => Lipoylprotein. Dihydrolipoylprotein + NAD+ <=> Lipoylprotein + NADH + H+ (R03815, EC 1.8.1.4). Catalysed by dihydrolipoyl dehydrogenase: lpdA (ACE1N8_09585).
Step 4: From the substrate of step 2: Glycine + Tetrahydrofolate => Ammonia + 5,10-Methylenetetrahydrofolate. Glycine + Tetrahydrofolate + NAD+ <=> 5,10-Methylenetetrahydrofolate + Ammonia + CO2 + NADH + H+ (R01221, EC 1.4.1.27). Catalysed by glycine cleavage system P protein (glycine dehydrogenase): gcvP; dihydrolipoyl dehydrogenase: lpdA; glycine cleavage system T protein (aminomethyltransferase): gcvT; glycine cleavage system H protein: gcvH (ACE1N8_25135).

[Reaction sequence 4 (genes listed for only part of it)]
Step 1: L-Aspartate => 4-Phospho-L-aspartate. Reaction R00480 (ACE1N8_18700), as in step 1 of reaction sequence 1.
Step 2: 4-Phospho-L-aspartate => L-Aspartate 4-semialdehyde. Reaction R02291 (ACE1N8_18705), as in step 2 of reaction sequence 1.
Step 3: L-Aspartate 4-semialdehyde <=> L-Homoserine. Reaction R01773 or R01775.
Step 4: L-Homoserine => O-Phospho-L-homoserine. ATP + L-Homoserine <=> ADP + O-Phospho-L-homoserine (R01771, EC 2.7.1.39). Catalysed by homoserine kinase: thrB (ACE1N8_24500).
Step 5: O-Phospho-L-homoserine => L-Threonine. O-Phospho-L-homoserine + H2O <=> L-Threonine + Orthophosphate (R01466, EC 4.2.3.1). Catalysed by threonine synthase: thrC (ACE1N8_15825), thrC (ACE1N8_24495).

[Further reactions]
  Glycine => Guanidinoacetate. L-Arginine + Glycine <=> L-Ornithine + Guanidinoacetate (R00565, EC 2.1.4.1). Catalysed by glycine amidinotransferase: ACE1N8_28055.
  L-Threonine => L-2-Amino-3-oxobutanoic acid. L-Threonine + NAD+ <=> L-2-Amino-3-oxobutanoic acid + NADH + H+ (R01465, EC 1.1.1.103). Catalysed by threonine 3-dehydrogenase: tdh (ACE1N8_31440).
  L-Serine => L-Tryptophan. L-Serine + Indoleglycerol phosphate <=> L-Tryptophan + D-Glyceraldehyde 3-phosphate + H2O (R02722, EC 4.2.1.20). Catalysed by tryptophan synthase alpha chain: trpA (ACE1N8_08835); tryptophan synthase beta chain: trpB (ACE1N8_08840).

Name of this pathway: Glycine, serine and threonine metabolism - Streptomyces okerensis
KEGG pathway soke00260
Class: Metabolism > Amino acid metabolism

[Modules complete in this genome]
  Serine biosynthesis, glycerate-3P => serine (M00020)
  Ectoine biosynthesis, aspartate => ectoine (M00033)
  Glycine cleavage system (M00621)
